# RNA processing > RNA homeostasis > NGD No-Go Decay

Organism: Glycine max
Source: MapMan bin assignment (MapMan store resource 533)

RNA processing > RNA homeostasis > NGD No-Go Decay > DOM34-HBS1 aberrant mRNA detection complex (5):
LOC100803618 LOC100800939 LOC100801724 LOC100793935 LOC100798594

RNA processing > RNA homeostasis > NGD No-Go Decay > Ribosome-associated Quality Control (RQC) complex (5):
LOC100775576 LOC100782476 LOC100782875 LOC100803745 LOC100807437

RNA processing > RNA homeostasis > NGD No-Go Decay > peptidyl-tRNA hydrolase (VMS1) (2):
- LOC100527709 (ankyrin repeat-containing protein)
- LOC100808912 (ankyrin repeat and zinc finger domain-containing protein 1)

Identifier: 16.4.7
Parent bin: RNA processing > RNA homeostasis
Child terms with annotated genes: RNA processing > RNA homeostasis > NGD No-Go Decay > DOM34-HBS1 aberrant mRNA detection complex (5); RNA processing > RNA homeostasis > NGD No-Go Decay > Ribosome-associated Quality Control (RQC) complex (5); RNA processing > RNA homeostasis > NGD No-Go Decay > peptidyl-tRNA hydrolase (VMS1) (2)
